Organism: Mus musculus
Source: Rat Genome Database disease ontology annotations
Evidence codes: ISO sequence orthology

Genes annotated directly (2):
- Smarca4 (SWI/SNF related, matrix associated, actin dependent regulator of chromatin, subfamily a, member 4): ISO from CTD; ISO from OMIM; ISO from ClinVar PMID:16199547
- Smarcb1 (SWI/SNF related BAF chromatin remodeling complex subunit B1): ISO from ClinVar

Disease: rhabdoid tumor predisposition syndrome 2
A rhabdoid tumor predisposition syndrome that has material basis in heterozygous germline mutation in the SMARCA4 gene on chromosome 19p13.
Identifier: DOID:0060997
Synonyms: RTPS2
Parent terms: is a rhabdoid tumor predisposition syndrome
